Vitamins and Cofactor Biosynthesis in Nitrosomonas eutropha C91
Subsystem of EMBL GEMs Nitrosomonas eutropha C91, a genome-scale metabolic model of Nitrosomonas eutropha C91. It holds 5 reactions and 3 genes.
The model file names no subsystems; reactions are grouped by the subsystem or pathway that their identifiers have in BiGG, VMH, KEGG or MetaCyc, so a group may be only a fragment of its pathway.

reaction | equation | compartment | EC | gene rule | PMID
Hydroxymethylpyrimidine kinase (CTP) | 4-Amino-5-hydroxymethyl-2-methylpyrimidine + CTP → 4-Amino-2-methyl-5-phosphomethylpyrimidine + CDP + H+ | cytosol | - | WP_011634588.1 | -
Hydroxymethylpyrimidine kinase (UTP) | 4-Amino-5-hydroxymethyl-2-methylpyrimidine + UTP → 4-Amino-2-methyl-5-phosphomethylpyrimidine + H+ + UDP | cytosol | - | WP_011634588.1 | -
Hydroxymethylpyrimidine kinase (GTP) | 4-Amino-5-hydroxymethyl-2-methylpyrimidine + GTP → 4-Amino-2-methyl-5-phosphomethylpyrimidine + GDP + H+ | cytosol | - | WP_011634588.1 | -
2C-methyl-D-erythritol 2,4 cyclodiphosphate dehydratase | 2-C-methyl-D-erythritol 2,4-cyclodiphosphate + H+ + Ferredoxin (reduced form 4:2) → 1-hydroxy-2-methyl-2-(E)-butenyl 4-diphosphate + H2O + Ferredoxin (oxidized form 4:2) | cytosol | - | WP_011635187.1 | -
Phosphopantothenate-cysteine ligase | D-4'-Phosphopantothenate + CTP + L-Cysteine → N-((R)-4-Phosphopantothenoyl)-L-cysteine + CDP + H+ + Phosphate | cytosol | 6.3.2.5 | WP_011633878.1 | -

Genes: WP_011634588.1, WP_011635187.1, WP_011633878.1